(R)-mevalonate biosynthesis in Scleroderma citrinum Foug A

Class: Metabolic intermediate biosynthesis. Proteins placed by automatic annotation (unreviewed entries).

Sub-pathway: (R)-mevalonate from acetyl-CoA
Step 3 of 3: hydroxymethylglutaryl-CoA reductase (NADPH) (EC 1.1.1.34). Genes: SCLCIDRAFT_1220250 (A0A0C2Z3R6)
  (R)-mevalonate + 2 NADP(+) + CoA = (3S)-3-hydroxy-3-methylglutaryl-CoA + 2 NADPH + 2 H(+) [RHEA:15989]
